# Cell wall organisation > pectin > modification and degradation

Organism: Spirodela polyrhiza
Source: MapMan bin assignment (MapMan store resource 545)

Cell wall organisation > pectin > modification and degradation > polygalacturonase activities (6):
spipo0g0160300, spipo11g0022200, spipo19g0018700, spipo3g0097100, spipo3g0098200, spipo3g0098400

Cell wall organisation > pectin > modification and degradation > pectate lyase (7):
spipo1g0018200, spipo0g0046700, spipo16g0042600, spipo4g0036100, spipo11g0058800, spipo16g0042000, spipo1g0041100

Cell wall organisation > pectin > modification and degradation > pectin acetylation (10):
- spipo0g0102700
- spipo6g0027000
- spipo8g0056600
- spipo11g0053400
- spipo0g0122400
- spipo29g0001800
- spipo19g0016800
- spipo5g0077700
- spipo6g0071400
- spipo5g0077800

Cell wall organisation > pectin > modification and degradation > pectin-dependent cell adhesion (9):
spipo13g0028800, spipo15g0046900, spipo23g0007500, spipo23g0017800, spipo28g0010900, spipo29g0028700, spipo4g0103300, spipo5g0041100, spipo9g0017500

Identifier: 21.3.5
Parent bin: Cell wall organisation > pectin
Child terms with annotated genes: Cell wall organisation > pectin > modification and degradation > polygalacturonase activities (6); Cell wall organisation > pectin > modification and degradation > pectate lyase (7); Cell wall organisation > pectin > modification and degradation > pectin acetylation (10); Cell wall organisation > pectin > modification and degradation > pectin-dependent cell adhesion (9)
